Pathway: Cocaine addiction - Lynx rufus (bobcat)
KEGG pathway lruf05030
Organism: Lynx rufus (bobcat) (Eukaryotes > Animals > Mammals > Carnivora)
Genes are placed on KEGG's reference pathway by orthology. The organism may not use every step.
Class: Human Diseases > Substance dependence

Drug addiction is a chronic, relapsing disorder in which compulsive drug-seeking and drug-taking behavior persists despite serious negative consequences.There is strong evidence that the dopaminergic system that projects from the ventral tegmental area (VTA) of the midbrain to the nucleus accumbens (NAc), and to other forebrain sites, is the major substrate of reward and reinforcement for both natural rewards and addictive drugs. Cocaine binds strongly to the dopamine-reuptake transporter, preventing the reuptake of dopamine into the nerve terminal. Because of this blocking effect, dopamine remains at high concentrations in the synapse and continues to affect adjacent neurons, producing the characteristic cocaine "high." Activated D1 receptor activates the PKA signaling pathway, and this pathway plays a critical role in mediating the behavioral responses to cocaine administration. Cocaine-induced neuroadaptations, including dopamine depletion, may underlie craving and hedonic dysregulation.

Interactions and regulation (reference wiring, genes placed by orthology):
- L-Glutamate activates GRM2/GRM3.
- GRM2/GRM3 activates GNAI3/GNAI2/GNAI1.
- GNAI3/GNAI2/GNAI1 inhibits ADCY5.
- ADCY5 activates 3',5'-Cyclic AMP.
- 3',5'-Cyclic AMP activates PRKACB/PRKACA.
- Dopamine activates DRD1 and DRD2.
- DRD2 activates GNAI3/GNAI2/GNAI1.
- DRD1 activates GNAS/124503255 [GNAS].
- GNAS/124503255 [GNAS] activates ADCY5.
- Cocaine (USP) inhibits SLC6A3.
- PRKACB/PRKACA activates CREB1 group (CREB1, ATF2, ATF4, CREB3, CREB3L1, CREB3L4, CREB3L2, CREB3L3, CREB5, ATF6B).
- CREB1 group induces expression of PDYN and BDNF.
- GPSM1 inhibits GNAI3/GNAI2/GNAI1.
- RGS9 inhibits GNAI3/GNAI2/GNAI1.
- GRIN1 group (GRIN1, GRIN2A, GRIN2B, GRIN2C, GRIN2D, GRIN3A, GRIN3B) binds DLG4.
- CDK5R1 binds CDK5.
- CDK5 activates DLG4 and PPP1R1B by phosphorylation.
- PPP1R1B inhibits PRKACB/PRKACA.
- The complex of JUN + FOSB induces expression of GRIA2, NFKB1/RELA and CDK5.

Genes:
- MAOB (124509467): amine oxidase [flavin-containing] B [K00274; EC 1.4.3.4]
- MAOA (124509695): amine oxidase [flavin-containing] A [K00274; EC 1.4.3.4]
- TH (124527888): tyrosine 3-monooxygenase [K00501; EC 1.14.16.2]
- DDC (124524463): aromatic-L-amino-acid decarboxylase isoform X1 [K01593; EC 4.1.1.28, 4.1.1.105]
- CDK5 (124523528): cyclin-dependent-like kinase 5 [K02090; EC 2.7.11.22]
- NFKB1 (124520800): nuclear factor NF-kappa-B p105 subunit [K02580]
- DRD1 (124506839): dopamine receptor D1 [K04144]
- DRD2 (124505712): dopamine receptor D2 [K04145]
- PRKACB (124514583): cAMP-dependent protein kinase catalytic subunit beta isoform X1 [K04345; EC 2.7.11.11]
- PRKACA (124524048): cAMP-dependent protein kinase catalytic subunit alpha isoform X1 [K04345; EC 2.7.11.11]
- BDNF (124504727): brain-derived neurotrophic factor [K04355]
- ATF4 (124502100): cyclic AMP-dependent transcription factor ATF-4 [K04374]
- JUN (124516273): transcription factor AP-1 [K04448]
- ATF2 (124514138): cyclic AMP-dependent transcription factor ATF-2 [K04450]
- GRM2 (124524878): metabotropic glutamate receptor 2 [K04605]
- GRM3 (124525120): metabotropic glutamate receptor 3 [K04606]
- GNAI3 (124514443): guanine nucleotide-binding protein G(i) subunit alpha [K04630]
- GNAI2 (124523010): guanine nucleotide-binding protein G(i) subunit alpha [K04630]
- GNAI1 (124524167): guanine nucleotide-binding protein G(i) subunit alpha [K04630]
- GNAS (124503012): guanine nucleotide-binding protein G(s) subunit alpha [K04632]
- 124503255: guanine nucleotide-binding protein G(s) subunit alpha [K04632]
- RELA (124504954): transcription factor p65 [K04735]
- SLC6A3 (124510500): sodium-dependent dopamine transporter [K05036]
- GRIA2 (124520524): glutamate receptor 2 isoform X1 [K05198]
- GRIN1 (124522398): glutamate receptor ionotropic, NMDA 1 [K05208]
- GRIN2A (124517962): glutamate receptor ionotropic, NMDA 2A [K05209]
- GRIN2B (124502547): glutamate receptor ionotropic, NMDA 2B [K05210]
- GRIN2C (124513155): glutamate receptor ionotropic, NMDA 2C [K05211]
- GRIN2D (124510950): glutamate receptor ionotropic, NMDA 2D [K05212]
- GRIN3A (124502492): glutamate receptor ionotropic, NMDA 3A [K05213]
- GRIN3B (124527681): glutamate receptor ionotropic, NMDA 3B [K05214]
- CREB1 (124516566): cyclic AMP-responsive element-binding protein 1 [K05870]
- ADCY5 (124526579): adenylate cyclase 5 [K08045; EC 4.6.1.1]
- SLC18A2 (124507164): synaptic vesicular amine transporter [K08155]
- SLC18A1 (124520994): chromaffin granule amine transporter-like isoform X1 [K08155]
- FOSB (124511021): protein FosB [K09029]
- CREB5 (124524308): cyclic AMP-responsive element-binding protein 5 [K09047]
- CREB3 (124501745): cyclic AMP-responsive element-binding protein 3 [K09048]
- CREB3L1 (124506275): cyclic AMP-responsive element-binding protein 3 [K09048]
- CREB3L4 (124521809): cyclic AMP-responsive element-binding protein 3 [K09048]
- CREB3L2 (124523866): cyclic AMP-responsive element-binding protein 3 [K09048]
- CREB3L3 (124524408): cyclic AMP-responsive element-binding protein 3 [K09048]
- ATF6B (124528650): cyclic AMP-dependent transcription factor ATF-6 beta [K09049]
- CDK5R1 (124513070): cyclin-dependent kinase 5 activator 1 [K11716]
- DLG4 (124519480): discs large protein 4 [K11828]
- RGS9 (124513172): regulator of G-protein signaling 9 [K13765]
- PPP1R1B (124513137): protein phosphatase 1 regulatory subunit 1B [K15494]
- GPSM1 (124522406): G-protein signaling modulator 1 [K15839]
- PDYN (124503154): proenkephalin-B-like [K15840]
